A KEGG organism pathway
Organism: Neodiprion virginianus (Eukaryotes > Animals > Insects > Hymenoptera)
Projected from a reference pathway through KEGG orthologs, so not all of it need apply to this organism.
Only part of this genome's gene assignments is listed here.

Reaction sequence 1 (genes listed for only part of it)
1) GTP => Formamidopyrimidine nucleoside triphosphate. GTP + H2O <=> Formamidopyrimidine nucleoside triphosphate (R00428, EC 3.5.4.16). Catalysed by GTP cyclohydrolase IA: Pu (124308546).
2) Formamidopyrimidine nucleoside triphosphate => 2,5-Diaminopyrimidine nucleoside triphosphate. Formamidopyrimidine nucleoside triphosphate + H2O <=> 2,5-Diaminopyrimidine nucleoside triphosphate + Formate (R05046, EC 3.5.4.16). Catalysed by GTP cyclohydrolase IA: Pu.
3) 2,5-Diaminopyrimidine nucleoside triphosphate <=> 2,5-Diamino-6-(5'-triphosphoryl-3',4'-trihydroxy-2'-oxopentyl)-amino-4-oxopyrimidine (R05048, EC 3.5.4.16). Catalysed by GTP cyclohydrolase IA: Pu.
4) 2,5-Diamino-6-(5'-triphosphoryl-3',4'-trihydroxy-2'-oxopentyl)-amino-4-oxopyrimidine => 7,8-Dihydroneopterin 3'-triphosphate. 7,8-Dihydroneopterin 3'-triphosphate + H2O <=> 2,5-Diamino-6-(5'-triphosphoryl-3',4'-trihydroxy-2'-oxopentyl)-amino-4-oxopyrimidine (R04639, EC 3.5.4.16). Catalysed by GTP cyclohydrolase IA: Pu.
5) 7,8-Dihydroneopterin 3'-triphosphate => 6-Pyruvoyltetrahydropterin. 7,8-Dihydroneopterin 3'-triphosphate <=> 6-Pyruvoyltetrahydropterin + Triphosphate (R04286, EC 4.2.3.12). Catalysed by 6-pyruvoyltetrahydropterin/6-carboxytetrahydropterin synthase: purple (124309535).
6) 6-Pyruvoyltetrahydropterin => Tetrahydrobiopterin. Reaction R08208.

Reaction sequence 2
1) GTP => (8S)-3',8-Cyclo-7,8-dihydroguanosine 5'-triphosphate. GTP + S-Adenosyl-L-methionine + Reduced acceptor <=> (8S)-3',8-Cyclo-7,8-dihydroguanosine 5'-triphosphate + 5'-Deoxyadenosine + L-Methionine + Acceptor (R09394, EC 4.1.99.22). Catalysed by GTP 3',8-cyclase / cyclic pyranopterin monophosphate synthase: Mocs1 (124308760).
2) (8S)-3',8-Cyclo-7,8-dihydroguanosine 5'-triphosphate => Precursor Z. (8S)-3',8-Cyclo-7,8-dihydroguanosine 5'-triphosphate + H2O <=> Precursor Z + Diphosphate (R11372, EC 4.6.1.17). Catalysed by GTP 3',8-cyclase / cyclic pyranopterin monophosphate synthase: Mocs1.
3) Precursor Z => Molybdopterin. Precursor Z + 2 Thiocarboxy-[sulfur-carrier protein] <=> Molybdopterin + 2 Sulfur-carrier protein (R09395, EC 2.8.1.12). Catalysed by molybdopterin synthase catalytic subunit: Mocs2B (124303331).
4) Molybdopterin => Adenylated molybdopterin. ATP + Molybdopterin <=> Diphosphate + Adenylated molybdopterin (R09726, EC 2.7.7.75). Catalysed by gephyrin: cin (124307795).
5) Adenylated molybdopterin => Molybdoenzyme molybdenum cofactor. Adenylated molybdopterin + Molybdate <=> Molybdoenzyme molybdenum cofactor + AMP + H2O (R09735, EC 2.10.1.1). Catalysed by gephyrin: cin.

Reaction sequence 3 (genes listed for only part of it)
1) GTP => Formamidopyrimidine nucleoside triphosphate. Reaction R00428 (Pu), as in step 1 of reaction sequence 1.
2) Formamidopyrimidine nucleoside triphosphate => 2,5-Diaminopyrimidine nucleoside triphosphate. Reaction R05046 (Pu), as in step 2 of reaction sequence 1.
3) 2,5-Diaminopyrimidine nucleoside triphosphate => 2,5-Diamino-6-(5'-triphosphoryl-3',4'-trihydroxy-2'-oxopentyl)-amino-4-oxopyrimidine. Reaction R05048 (Pu), as in step 3 of reaction sequence 1.
4) 2,5-Diamino-6-(5'-triphosphoryl-3',4'-trihydroxy-2'-oxopentyl)-amino-4-oxopyrimidine => 7,8-Dihydroneopterin 3'-triphosphate. Reaction R04639 (Pu), as in step 4 of reaction sequence 1.
5) 7,8-Dihydroneopterin 3'-triphosphate => Dihydroneopterin phosphate. Reaction R04638.
6) Dihydroneopterin phosphate => 7,8-Dihydroneopterin. Reaction R04621.
* Alternative to steps 5-6: 7,8-Dihydroneopterin 3'-triphosphate => 7,8-Dihydroneopterin. 7,8-Dihydroneopterin 3'-triphosphate + 3 H2O <=> 7,8-Dihydroneopterin + 3 Orthophosphate (R04620, EC 3.1.3.1). Catalysed by alkaline phosphatase: 124307663.
7) 7,8-Dihydroneopterin => 6-(Hydroxymethyl)-7,8-dihydropterin. Reaction R03504.
8) 6-(Hydroxymethyl)-7,8-dihydropterin => 6-Hydroxymethyl-7,8-dihydropterin diphosphate. Reaction R03503.
9) From the product of step 7: 6-(Hydroxymethyl)-7,8-dihydropterin => Dihydropteroate. Reaction R03066.
10) From the product of step 8: 6-Hydroxymethyl-7,8-dihydropterin diphosphate => Dihydropteroate. Reaction R03067.
11) Dihydropteroate => Dihydrofolate. ATP + Dihydropteroate + L-Glutamate <=> ADP + Orthophosphate + Dihydrofolate (R02237, EC 6.3.2.17). Catalysed by folylpolyglutamate synthase: Fpgs1 (124298012).
12) Dihydrofolate <=> Tetrahydrofolate. Tetrahydrofolate + NAD+ <=> Dihydrofolate + NADH + H+ (R00936, EC 1.5.1.3). Catalysed by dihydrofolate reductase: Dhfr (124300167). Alternatively: Tetrahydrofolate + NADP+ <=> Dihydrofolate + NADPH + H+ (R00939, EC 1.5.1.3). Catalysed by dihydrofolate reductase: Dhfr.

Further reactions
* 7,8-Dihydroneopterin 3'-triphosphate => 6-Carboxy-5,6,7,8-tetrahydropterin. 7,8-Dihydroneopterin 3'-triphosphate + H2O <=> 6-Carboxy-5,6,7,8-tetrahydropterin + Acetaldehyde + Triphosphate (R09959, EC 4.1.2.50). Catalysed by 6-pyruvoyltetrahydropterin/6-carboxytetrahydropterin synthase: purple.
* Dihydrofolate <=> Folate. Dihydrofolate + NAD+ <=> Folate + NADH + H+ (R02235, EC 1.5.1.3). Catalysed by dihydrofolate reductase: Dhfr.
* Folate => Tetrahydrofolate. Tetrahydrofolate + 2 NAD+ <=> Folate + 2 NADH + 2 H+ (R00937, EC 1.5.1.3). Catalysed by dihydrofolate reductase: Dhfr.
* Tetrahydrofolate <=> THF-L-glutamate. ATP + Tetrahydrofolate + L-Glutamate <=> ADP + Orthophosphate + THF-L-glutamate (R00942, EC 6.3.2.17). Catalysed by folylpolyglutamate synthase: Fpgs1.
* Folate => Tetrahydrofolate. Tetrahydrofolate + 2 NADP+ <=> Folate + 2 NADPH + 2 H+ (R00940, EC 1.5.1.3). Catalysed by dihydrofolate reductase: Dhfr.
* Dihydrofolate <=> Folate. Dihydrofolate + NADP+ <=> Folate + NADPH + H+ (R02236, EC 1.5.1.3). Catalysed by dihydrofolate reductase: Dhfr.
* 6-Pyruvoyltetrahydropterin => 6-Lactoyl-5,6,7,8-tetrahydropterin. 6-Lactoyl-5,6,7,8-tetrahydropterin + NADP+ <=> 6-Pyruvoyltetrahydropterin + NADPH + H+ (R04285, EC 1.1.1.184, 1.1.1.21). Catalysed by aldehyde reductase: 124308071, 124308072; carbonyl reductase 1: 124309152.
* Tetrahydrobiopterin => 4a-Hydroxytetrahydrobiopterin. L-Phenylalanine + Tetrahydrobiopterin + Oxygen <=> L-Tyrosine + 4a-Hydroxytetrahydrobiopterin (R07211, EC 1.14.16.1). Catalysed by phenylalanine-4-hydroxylase: Hn (124299122).
* 4a-Hydroxytetrahydrobiopterin => Dihydrobiopterin. 4a-Hydroxytetrahydrobiopterin <=> Dihydrobiopterin + H2O (R04734, EC 4.2.1.96). Catalysed by 4a-hydroxytetrahydrobiopterin dehydratase: Pcd (124303720).
* Dihydrobiopterin <=> Tetrahydrobiopterin. Dihydrobiopterin + NADH + H+ <=> Tetrahydrobiopterin + NAD+ (R01793, EC 1.5.1.34). Catalysed by dihydropteridine reductase: Dhpr (124300802).
* Tetrahydrobiopterin => 4a-Hydroxytetrahydrobiopterin. L-Tyrosine + Tetrahydrobiopterin + Oxygen <=> 3,4-Dihydroxy-L-phenylalanine + 4a-Hydroxytetrahydrobiopterin (R07212, EC 1.14.16.2). Catalysed by tyrosine 3-monooxygenase: ple (124299343).
* Tetrahydrobiopterin => 4a-Hydroxytetrahydrobiopterin. L-Tryptophan + Tetrahydrobiopterin + Oxygen <=> 5-Hydroxy-L-tryptophan + 4a-Hydroxytetrahydrobiopterin (R07213, EC 1.14.16.4). Catalysed by tryptophan 5-monooxygenase: Trhn (124297148).
* Dihydrobiopterin <=> Tetrahydrobiopterin. Dihydrobiopterin + NADPH + H+ <=> Tetrahydrobiopterin + NADP+ (R01794, EC 1.5.1.34). Catalysed by dihydropteridine reductase: Dhpr.
* 7,8-Dihydrobiopterin => Tetrahydrobiopterin. Tetrahydrobiopterin + NADP+ <=> 7,8-Dihydrobiopterin + NADPH + H+ (R11765, EC 1.5.1.3). Catalysed by dihydrofolate reductase: Dhfr.
* Sepiapterin => 7,8-Dihydrobiopterin. 7,8-Dihydrobiopterin + NADP+ <=> Sepiapterin + NADPH + H+ (R02975, EC 1.1.1.184). Catalysed by carbonyl reductase 1: 124309152.
* 6-(1'-Hydroxy-2'-oxopropyl)-tetrahydropterin => Tetrahydrobiopterin. Tetrahydrobiopterin + NADP+ <=> 6-(1'-Hydroxy-2'-oxopropyl)-tetrahydropterin + NADPH + H+ (R11764, EC 1.1.1.21). Catalysed by aldehyde reductase: 124308071, 124308072.
* Molybdoenzyme molybdenum cofactor => Thio-molybdenum cofactor. Molybdoenzyme molybdenum cofactor + L-Cysteine + Reduced acceptor + H+ <=> Thio-molybdenum cofactor + L-Alanine + H2O + Acceptor (R11583, EC 2.8.1.9). Catalysed by molybdenum cofactor sulfurtransferase: mal (124302297).
* THF-polyglutamate <=> THF-polyglutamate. ATP + THF-polyglutamate(n) + L-Glutamate <=> ADP + Orthophosphate + THF-polyglutamate(n+1) (R04241, EC 6.3.2.17). Catalysed by folylpolyglutamate synthase: Fpgs1.

The pathway described above: Folate biosynthesis - Neodiprion virginianus
KEGG pathway nvg00790
Class: Metabolism > Metabolism of cofactors and vitamins

Modules complete in this genome
* Tetrahydrobiopterin biosynthesis, GTP => BH4 (M00842)
* Molybdenum cofactor biosynthesis, GTP => molybdenum cofactor (M00880)
